Glycine biosynthesis in Flavobacterium croceum DSM 17960

Class: Amino-acid biosynthesis. Proteins placed by automatic annotation (unreviewed entries).

Sub-pathway: glycine from L-serine
Step 1 of 1: glycine hydroxymethyltransferase (EC 2.1.2.1). Genes: glyA (Q361_1082, A0A2S4N7I1)
  (6R)-5,10-methylene-5,6,7,8-tetrahydrofolate + glycine + H2O = (6S)-5,6,7,8-tetrahydrofolate + L-serine [RHEA:15481]
